A KEGG organism pathway
Organism: Rhodopseudomonas boonkerdii (Prokaryotes > Bacteria > Alphaproteobacteria > Rhodopseudomonas)
Genes are placed on KEGG's reference pathway by orthology. The organism may not use every step.

## Reactions
1-Pyrroline-4-hydroxy-2-carboxylate => 2,5-Dioxopentanoate. 1-Pyrroline-4-hydroxy-2-carboxylate + H2O <=> 2,5-Dioxopentanoate + Ammonia (R02280, EC 3.5.4.22). Catalysed by 1-pyrroline-4-hydroxy-2-carboxylate deaminase: E0H22_22595.
D-Ornithine <=> 5-Amino-2-oxopentanoic acid. D-Ornithine + 2-Oxo acid <=> 5-Amino-2-oxopentanoic acid + D-Amino acid (R02459, EC 2.6.1.21). Catalysed by D-alanine transaminase: E0H22_13810.
D-Arginine <=> 5-Guanidino-2-oxopentanoate. D-Arginine + 2-Oxo acid <=> 5-Guanidino-2-oxopentanoate + D-Amino acid (R02924, EC 2.6.1.21). Catalysed by D-alanine transaminase: E0H22_13810.
L-Alanine <=> D-Alanine (R00401, EC 5.1.1.1). Catalysed by alanine racemase: alr (E0H22_02895), alr (E0H22_12105).
D-Alanine <=> Pyruvate. D-Alanine + 2-Oxoglutarate <=> Pyruvate + D-Glutamate (R01148, EC 2.6.1.21). Catalysed by D-alanine transaminase: E0H22_13810.
D-Alanine => D-Alanyl-D-alanine. ATP + 2 D-Alanine <=> ADP + Orthophosphate + D-Alanyl-D-alanine (R01150, EC 6.3.2.4). Catalysed by D-alanine-D-alanine ligase: E0H22_08730.
D-Alanine <=> Pyruvate. D-Amino acid + Pyruvate <=> 2-Oxo acid + D-Alanine (R01344, EC 2.6.1.21). Catalysed by D-alanine transaminase: E0H22_13810.
D-Glutamine => D-Glutamate. D-Glutamine + H2O <=> D-Glutamate + Ammonia (R01579, EC 3.5.1.2). Catalysed by glutaminase: E0H22_13205; phosphoribosylformylglycinamidine synthase subunit PurQ / glutaminase: purQ (E0H22_10095).
D-Glutamate => UDP-N-acetylmuramoyl-L-alanyl-D-glutamate. ATP + UDP-N-acetylmuramoyl-L-alanine + D-Glutamate <=> ADP + Orthophosphate + UDP-N-acetylmuramoyl-L-alanyl-D-glutamate (R02783, EC 6.3.2.9). Catalysed by UDP-N-acetylmuramoylalanine--D-glutamate ligase: E0H22_08685.
N-Acetyl-D-glutamate <=> N-Acetyl-L-glutamate (R13097, EC 5.1.1.25). Catalysed by L-Ala-D/L-Glu epimerase / N-acetyl-D-glutamate racemase: E0H22_18590.
L-Glutamate <=> D-Glutamate (R00260, EC 5.1.1.3). Catalysed by glutamate racemase: E0H22_10245.
D-Phenylalanine => Phenylpyruvate. D-Phenylalanine + H2O + Quinone <=> Phenylpyruvate + Ammonia + Hydroquinone (R01374, EC 1.4.5.1). Catalysed by D-amino-acid dehydrogenase: E0H22_02900.
D-Phenylalanine <=> Phenylpyruvate. D-Phenylalanine + 2-Oxoglutarate <=> Phenylpyruvate + D-Glutamate (R01582, EC 2.6.1.21). Catalysed by D-alanine transaminase: E0H22_13810.
D-Threonine <=> Acetaldehyde + Glycine. D-Threonine <=> Glycine + Acetaldehyde (R08195, EC 4.1.2.42). Catalysed by D-threonine aldolase: E0H22_18965.
LL-2,6-Diaminoheptanedioate <=> meso-2,6-Diaminoheptanedioate (R02735, EC 5.1.1.7). Catalysed by diaminopimelate epimerase: E0H22_00755.
meso-2,6-Diaminoheptanedioate => L-Lysine. meso-2,6-Diaminoheptanedioate <=> L-Lysine + CO2 (R00451, EC 4.1.1.20). Catalysed by diaminopimelate decarboxylase: lysA (E0H22_23395).
D-Lysine => 6-Amino-2-oxohexanoate. D-Lysine + 2-Oxo acid <=> 6-Amino-2-oxohexanoate + D-Amino acid (R02851, EC 2.6.1.21). Catalysed by D-alanine transaminase: E0H22_13810.

The pathway described above: D-Amino acid metabolism - Rhodopseudomonas boonkerdii
KEGG pathway rbk00470
Class: Metabolism > Metabolism of other amino acids
